7,8-dihydroneopterin triphosphate biosynthesis in Pseudooceanicola marinus

Class: Cofactor biosynthesis. Proteins placed by automatic annotation (unreviewed entries).

Sub-pathway: 7,8-dihydroneopterin triphosphate from GTP
Step 1 of 1: GTP cyclohydrolase I (EC 3.5.4.16). Genes: folE2 (PSM7751_01524, A0A1X6YZP9)
  GTP + H2O = 7,8-dihydroneopterin 3'-triphosphate + formate + H(+) [RHEA:17473]
